Tricarboxylic acid cycle in Scytonema hofmannii PCC 7110

Class: Carbohydrate metabolism. Proteins placed by automatic annotation (unreviewed entries).

Sub-pathway: isocitrate from oxaloacetate
Step 1 of 2: citrate synthase (unknown stereospecificity) (EC 2.3.3.16); citrate (Si)-synthase (EC 2.3.3.1). Genes: WA1_35710 (A0A139X1F0)
  oxaloacetate + acetyl-CoA + H2O = citrate + CoA + H(+) [RHEA:16845]
Step 2 of 2: aconitate hydratase (EC 4.2.1.3); 2-methylisocitrate dehydratase (EC 4.2.1.99). Genes: WA1_07550 (A0A139WTB0)
  citrate = D-threo-isocitrate [RHEA:10336]
  (2S,3R)-3-hydroxybutane-1,2,3-tricarboxylate = 2-methyl-cis-aconitate + H2O [RHEA:17941]
